MapMan bin: Cellular respiration > glycolysis
Species: Physcomitrium patens
Database: MapMan bin assignment (MapMan store resource 542)
Identifier: 2.1
Parent bin: Cellular respiration
Child terms with annotated genes: Cellular respiration > glycolysis > cytosolic glycolysis (35); Cellular respiration > glycolysis > methylglyoxal degradation (12)

Cellular respiration > glycolysis > cytosolic glycolysis (35):
- pp3c11_2090v3.1
- pp3c13_23550v3.1
- pp3c14_23320v3.1
- pp3c15_14720v3.1
- pp3c15_2400v3.1
- pp3c15_2490v3.1
- pp3c16_13550v3.1
- pp3c16_18830v3.1
- pp3c16_20260v3.1
- pp3c17_250v3.1
- pp3c17_8050v3.1
- pp3c18_15450v3.1
- pp3c18_9850v3.1
- pp3c1_34830v3.1
- pp3c1_39460v3.1
- pp3c20_15680v3.1
- pp3c21_16140v3.1
- pp3c21_9380v3.1
- pp3c23_8060v3.1
- pp3c23_8061v3.1
- pp3c24_10620v3.1
- pp3c24_6780v3.1
- pp3c2_11980v3.1
- pp3c2_1670v3.1
- pp3c2_35809v3.1
- pp3c3_32190v3.1
- pp3c6_17410v3.1
- pp3c6_17413v3.1
- pp3c6_7990v3.1
- pp3c9_1000v3.1
- pp3c9_1490v3.1
- pp3c9_18680v3.1
- pp3c9_24570v3.1
- pp3s375_10v3.1
- pp3s375_30v3.1

Cellular respiration > glycolysis > methylglyoxal degradation (12):
- pp3c27_3630v3.1
- pp3c4_4180v3.1
- pp3c1_34670v3.1
- pp3c5_3180v3.1
- pp3c10_11200v3.1
- pp3c16_11570v3.1
- pp3c8_15440v3.1
- pp3c3_9810v3.1
- pp3c10_15130v3.1
- pp3c20_18170v3.1
- pp3c24_4090v3.1
- pp3c14_6610v3.1
